A KEGG organism pathway
Organism: Dyadobacter sandarakinus (Prokaryotes > Bacteria > Bacteroidota > Dyadobacter)
Derived from the reference map by orthology, which does not show that the pathway is active here.
Only part of this genome's gene assignments is listed here.

Reactions
- (S)-3-Hydroxyhexadecanoyl-CoA <=> 3-Oxopalmitoyl-CoA. (S)-3-Hydroxyhexadecanoyl-CoA + NAD+ <=> 3-Oxopalmitoyl-CoA + NADH + H+ (R04737, EC 1.1.1.35). Catalysed by 3-hydroxyacyl-CoA dehydrogenase: HWI92_18705.
- 3-Oxopalmitoyl-CoA <=> Tetradecanoyl-CoA + Acetyl-CoA. Tetradecanoyl-CoA + Acetyl-CoA <=> CoA + 3-Oxopalmitoyl-CoA (R03991, EC 2.3.1.16). Catalysed by acetyl-CoA acyltransferase: HWI92_19770.
- (S)-3-Hydroxytetradecanoyl-CoA <=> 3-Oxotetradecanoyl-CoA. (S)-3-Hydroxytetradecanoyl-CoA + NAD+ <=> 3-Oxotetradecanoyl-CoA + NADH (R04739, EC 1.1.1.35). Catalysed by 3-hydroxyacyl-CoA dehydrogenase: HWI92_18705.
- 3-Oxotetradecanoyl-CoA <=> Lauroyl-CoA + Acetyl-CoA. Lauroyl-CoA + Acetyl-CoA <=> CoA + 3-Oxotetradecanoyl-CoA (R03858, EC 2.3.1.16). Catalysed by acetyl-CoA acyltransferase: HWI92_19770.
- (S)-3-Hydroxydodecanoyl-CoA <=> 3-Oxododecanoyl-CoA. (S)-3-Hydroxydodecanoyl-CoA + NAD+ <=> 3-Oxododecanoyl-CoA + NADH + H+ (R04741, EC 1.1.1.35). Catalysed by 3-hydroxyacyl-CoA dehydrogenase: HWI92_18705.
- 3-Oxododecanoyl-CoA <=> Decanoyl-CoA + Acetyl-CoA. Decanoyl-CoA + Acetyl-CoA <=> CoA + 3-Oxododecanoyl-CoA (R04742, EC 2.3.1.16). Catalysed by acetyl-CoA acyltransferase: HWI92_19770.
- (S)-Hydroxydecanoyl-CoA <=> 3-Oxodecanoyl-CoA. (S)-Hydroxydecanoyl-CoA + NAD+ <=> 3-Oxodecanoyl-CoA + NADH + H+ (R04743, EC 1.1.1.35). Catalysed by 3-hydroxyacyl-CoA dehydrogenase: HWI92_18705.
- 3-Oxodecanoyl-CoA <=> Octanoyl-CoA + Acetyl-CoA. Octanoyl-CoA + Acetyl-CoA <=> CoA + 3-Oxodecanoyl-CoA (R03778, EC 2.3.1.16). Catalysed by acetyl-CoA acyltransferase: HWI92_19770.
- (S)-3-Hydroxyoctanoyl-CoA <=> 3-Oxooctanoyl-CoA. (S)-3-Hydroxyoctanoyl-CoA + NAD+ <=> 3-Oxooctanoyl-CoA + NADH + H+ (R04745, EC 1.1.1.35). Catalysed by 3-hydroxyacyl-CoA dehydrogenase: HWI92_18705.
- 3-Oxooctanoyl-CoA <=> Hexanoyl-CoA + Acetyl-CoA. Hexanoyl-CoA + Acetyl-CoA <=> CoA + 3-Oxooctanoyl-CoA (R04747, EC 2.3.1.16). Catalysed by acetyl-CoA acyltransferase: HWI92_19770.
- (S)-Hydroxyhexanoyl-CoA <=> 3-Oxohexanoyl-CoA. (S)-Hydroxyhexanoyl-CoA + NAD+ <=> 3-Oxohexanoyl-CoA + NADH + H+ (R04748, EC 1.1.1.35). Catalysed by 3-hydroxyacyl-CoA dehydrogenase: HWI92_18705.
- 3-Oxohexanoyl-CoA <=> Butanoyl-CoA + Acetyl-CoA. Acetyl-CoA + Butanoyl-CoA <=> CoA + 3-Oxohexanoyl-CoA (R01177, EC 2.3.1.16, 2.3.1.9). Catalysed by acetyl-CoA C-acetyltransferase: HWI92_09105; acetyl-CoA acyltransferase: HWI92_19770.
- (S)-3-Hydroxybutanoyl-CoA <=> Acetoacetyl-CoA. (S)-3-Hydroxybutanoyl-CoA + NAD+ <=> Acetoacetyl-CoA + NADH + H+ (R01975, EC 1.1.1.35). Catalysed by 3-hydroxyacyl-CoA dehydrogenase: HWI92_18705.
- Acetoacetyl-CoA <=> Acetyl-CoA. 2 Acetyl-CoA <=> CoA + Acetoacetyl-CoA (R00238, EC 2.3.1.16, 2.3.1.9). Catalysed by acetyl-CoA C-acetyltransferase: HWI92_09105; acetyl-CoA acyltransferase: HWI92_19770.
- Hexadecanoic acid <=> Palmitoyl-CoA. ATP + Hexadecanoic acid + CoA <=> AMP + Palmitoyl-CoA + Diphosphate (R01280, EC 6.2.1.3). Catalysed by long-chain-fatty-acid---CoA ligase: HWI92_21820.
- Primary alcohol <=> Aldehyde. Primary alcohol + NAD+ <=> Aldehyde + NADH + H+ (R00623, EC 1.1.1.1). Catalysed by S-(hydroxymethyl)glutathione dehydrogenase / alcohol dehydrogenase: HWI92_02405.
- Aldehyde <=> Fatty acid. Aldehyde + NAD+ + H2O <=> Fatty acid + NADH + H+ (R00631, EC 1.2.1.3). Catalysed by aldehyde dehydrogenase (NAD+): HWI92_06425.

The pathway described above: Fatty acid degradation - Dyadobacter sandarakinus
KEGG pathway dsn00071
Class: Metabolism > Lipid metabolism

Modules complete in this genome
- beta-Oxidation, acyl-CoA synthesis (M00086)
